Phenylalanine, tyrosine and tryptophan biosynthesis - Radiobacillus kanasensis
KEGG pathway rax00400
Organism: Radiobacillus kanasensis (Prokaryotes > Bacteria > Bacilli > Radiobacillus)
Derived from the reference map by orthology, which does not show that the pathway is active here.
Class: Metabolism > Amino acid metabolism

[Shikimate pathway, phosphoenolpyruvate + erythrose-4P => chorismate (module M00022, complete in this genome)]
Step 1: Phosphoenolpyruvate + D-Erythrose 4-phosphate => 2-Dehydro-3-deoxy-D-arabino-heptonate 7-phosphate. Phosphoenolpyruvate + D-Erythrose 4-phosphate + H2O <=> 2-Dehydro-3-deoxy-D-arabino-heptonate 7-phosphate + Orthophosphate (R01826, EC 2.5.1.54). Catalysed by 3-deoxy-7-phosphoheptulonate synthase / chorismate mutase: KO561_12710.
Step 2: 2-Dehydro-3-deoxy-D-arabino-heptonate 7-phosphate => 3-Dehydroquinate. 2-Dehydro-3-deoxy-D-arabino-heptonate 7-phosphate <=> 3-Dehydroquinate + Orthophosphate (R03083, EC 4.2.3.4). Catalysed by 3-dehydroquinate synthase: aroB (KO561_10330).
Step 3: 3-Dehydroquinate <=> 3-Dehydroshikimate. 3-Dehydroquinate <=> 3-Dehydroshikimate + H2O (R03084, EC 4.2.1.10). Catalysed by 3-dehydroquinate dehydratase II: aroQ (KO561_10970).
Step 4: 3-Dehydroshikimate <=> Shikimate. Shikimate + NADP+ <=> 3-Dehydroshikimate + NADPH + H+ (R02413, EC 1.1.1.25). Catalysed by shikimate dehydrogenase: aroE (KO561_11550).
Step 5: Shikimate => Shikimate 3-phosphate. ATP + Shikimate <=> ADP + Shikimate 3-phosphate (R02412, EC 2.7.1.71). Catalysed by shikimate kinase: KO561_11040.
Step 6: Shikimate 3-phosphate <=> 5-O-(1-Carboxyvinyl)-3-phosphoshikimate. Phosphoenolpyruvate + Shikimate 3-phosphate <=> Orthophosphate + 5-O-(1-Carboxyvinyl)-3-phosphoshikimate (R03460, EC 2.5.1.19). Catalysed by 3-phosphoshikimate 1-carboxyvinyltransferase: aroA (KO561_10310).
Step 7: 5-O-(1-Carboxyvinyl)-3-phosphoshikimate => Chorismate. 5-O-(1-Carboxyvinyl)-3-phosphoshikimate <=> Chorismate + Orthophosphate (R01714, EC 4.2.3.5). Catalysed by chorismate synthase: aroC (KO561_10335).

[Tryptophan biosynthesis, chorismate => tryptophan (module M00023, complete in this genome)]
Step 1: Chorismate => Anthranilate. Chorismate + Ammonia <=> Anthranilate + Pyruvate + H2O (R00985, EC 4.1.3.27). Catalysed by anthranilate synthase component I: trpE (KO561_18080); anthranilate synthase component II: KO561_18075. Alternatively: Chorismate + L-Glutamine <=> Anthranilate + Pyruvate + L-Glutamate (R00986, EC 4.1.3.27). Catalysed by anthranilate synthase component I: trpE; anthranilate synthase component II: KO561_18075.
Step 2: Anthranilate <=> N-(5-Phospho-D-ribosyl)anthranilate. N-(5-Phospho-D-ribosyl)anthranilate + Diphosphate <=> Anthranilate + 5-Phospho-alpha-D-ribose 1-diphosphate (R01073, EC 2.4.2.18). Catalysed by anthranilate phosphoribosyltransferase: trpD (KO561_18070).
Step 3: N-(5-Phospho-D-ribosyl)anthranilate <=> 1-(2-Carboxyphenylamino)-1-deoxy-D-ribulose 5-phosphate (R03509, EC 5.3.1.24). Catalysed by phosphoribosylanthranilate isomerase: KO561_18060.
Step 4: 1-(2-Carboxyphenylamino)-1-deoxy-D-ribulose 5-phosphate <=> Indoleglycerol phosphate. 1-(2-Carboxyphenylamino)-1-deoxy-D-ribulose 5-phosphate <=> Indoleglycerol phosphate + CO2 + H2O (R03508, EC 4.1.1.48). Catalysed by indole-3-glycerol phosphate synthase: trpC (KO561_18065).
Step 5: Indoleglycerol phosphate <=> L-Tryptophan. L-Serine + Indoleglycerol phosphate <=> L-Tryptophan + D-Glyceraldehyde 3-phosphate + H2O (R02722, EC 4.2.1.20). Catalysed by tryptophan synthase alpha chain: trpA (KO561_18050); tryptophan synthase beta chain: trpB (KO561_18055).

[Phenylalanine biosynthesis, chorismate => phenylpyruvate => phenylalanine (module M00024, partly present)]
Step 1: Chorismate <=> Prephenate (R01715, EC 5.4.99.5). Catalysed by chorismate mutase: aroH (KO561_10325); chorismate mutase: KO561_11885; 3-deoxy-7-phosphoheptulonate synthase / chorismate mutase: KO561_12710.
Step 2: Prephenate => Phenylpyruvate. Prephenate <=> Phenylpyruvate + H2O + CO2 (R01373, EC 4.2.1.51). Catalysed by prephenate dehydratase: pheA (KO561_11880).
Step 3: Phenylpyruvate <=> L-Phenylalanine. L-Phenylalanine + 2-Oxoglutarate <=> Phenylpyruvate + L-Glutamate (R00694, EC 2.6.1.1, 2.6.1.9). Catalysed by aspartate aminotransferase: KO561_10185; histidinol-phosphate aminotransferase: hisC (KO561_10320).

[Tyrosine biosynthesis, chorismate => HPP => tyrosine (module M00025, partly present)]
Step 1: Chorismate <=> Prephenate. Reaction R01715 (aroH, KO561_11885, KO561_12710), as in step 1 of module M00024.
Step 2: Prephenate <=> 3-(4-Hydroxyphenyl)pyruvate. Prephenate + NAD+ <=> 3-(4-Hydroxyphenyl)pyruvate + CO2 + NADH + H+ (R01728, EC 1.3.1.12). Catalysed by prephenate dehydrogenase: KO561_10315.
Step 3: 3-(4-Hydroxyphenyl)pyruvate <=> L-Tyrosine. L-Tyrosine + 2-Oxoglutarate <=> 3-(4-Hydroxyphenyl)pyruvate + L-Glutamate (R00734, EC 2.6.1.1, 2.6.1.9). Catalysed by aspartate aminotransferase: KO561_10185; histidinol-phosphate aminotransferase: hisC.

[Further reactions]
  L-Arogenate => L-Phenylalanine. L-Arogenate <=> L-Phenylalanine + H2O + CO2 (R00691, EC 4.2.1.51). Catalysed by prephenate dehydratase: pheA.
  Indoleglycerol phosphate <=> Indole. Indoleglycerol phosphate <=> Indole + D-Glyceraldehyde 3-phosphate (R02340, EC 4.2.1.20). Catalysed by tryptophan synthase alpha chain: trpA; tryptophan synthase beta chain: trpB.
  Indole => L-Tryptophan. L-Serine + Indole <=> L-Tryptophan + H2O (R00674, EC 4.2.1.20). Catalysed by tryptophan synthase alpha chain: trpA; tryptophan synthase beta chain: trpB.

[Modules complete in this genome]
  Shikimate pathway, phosphoenolpyruvate + erythrose-4P => chorismate (M00022)
  Tryptophan biosynthesis, chorismate => tryptophan (M00023)
